Organism: Mus musculus (translated from human by orthology)
Modification: phosphorylation

Substrates and sites (the sources may list a subunit or partner of the modifying enzyme):
Apaf1: Ser268 [PhosphoSite, REACH, Sparser; PMID 29511177]; Ser357 [PhosphoSite]
Arhgap31: Ser1093 [PhosphoSite]; Ser1163 [PhosphoSite]
Bad: Ser112 [HPRD, KEA, PhosphoNetworks, PhosphoSite, REACH, RLIMS-P, SIGNOR, Sparser, phosphoELM; PMID 10521512, 10837486, 10880354, 12897128, 9381178, 11983683, 15037618, 15226424, 15972258, 16403219, 10558990, 11152955, 18246127, 21531565, 22558198, 31756944]; Ser112 [PhosphoSite, SIGNOR; PMID 10558990, 18246127]; Ser136 [HPRD, PhosphoNetworks, PhosphoSite, phosphoELM]; Ser155 [HPRD, KEA, PhosphoNetworks, PhosphoSite, REACH, SIGNOR, Sparser, phosphoELM; PMID 10837486, 10880354, 10949026, 18669648, 18707149, 20166139, 16403219, 22558198]; Ser155 [PhosphoSite, SIGNOR; PMID 10837486]; Ser189 [SIGNOR; PMID 10837486]
Carhsp1: Ser53 [SIGNOR; PMID 15910284]; Ser53 [HPRD, PhosphoSite, SIGNOR, phosphoELM; PMID 15910284]
Casp8: Thr265 [PhosphoSite]
Cct2: Ser260 [SIGNOR; PMID 21440620]; Ser260 [HPRD, PhosphoSite, SIGNOR; PMID 21440620]
Cdc25b: Ser351 [SIGNOR; PMID 23708659]; Ser351 [HPRD, PhosphoSite, SIGNOR, phosphoELM; PMID 23708659]; Thr353 [SIGNOR; PMID 23708659]; Thr353 [HPRD, PhosphoSite, SIGNOR, phosphoELM; PMID 23708659]
Cdc34: Thr162 [PhosphoSite, REACH, RLIMS-P, SIGNOR, Sparser; PMID 27786305]
Cdkn1b: Ser10 [PhosphoSite]; Thr197 [HPRD, PhosphoSite, REACH, RLIMS-P, Sparser, phosphoELM; PMID 19470470, 21062737, 21981278, 24097826, 27510838, 29410088]
Cebpb: Thr188 [dbPTM; PMID 11684016, 19413330]; Thr217 [HPRD, KEA, PhosphoSite, RLIMS-P, phosphoELM; PMID 10635333, 16246908]; Thr217 [PhosphoSite]
Chek1: Ser280 [PhosphoSite, RLIMS-P, Sparser; PMID 22357623, 26091525]
Cic: Ser1080 [SIGNOR; PMID 21087211]; Ser1208 [PhosphoSite]
Creb1: Ser119 [HPRD, KEA, PhosphoSite, phosphoELM; PMID 11018520, 11160957, 11175347, 11698596, 11909979, 11969286, 12235136, 12356771, 15733869, 7958915, 8688081, 8887554, 9528766, 9687510, 9829964]; Ser133 [HPRD, KEA, PhosphoSite, phosphoELM; PMID 11018520, 11160957, 11175347, 11698596, 11909979, 11969286, 12235136, 12356771, 15733869, 7958915, 8688081, 8887554, 9528766, 9687510, 9829964]
Dapk1: Ser289 [KEA, PhosphoNetworks, PhosphoSite, REACH, dbPTM, phosphoELM; PMID 16213824, 21785723]
Deptor: Ser286 [SIGNOR; PMID 22017877]; Ser286 [PhosphoSite, REACH, SIGNOR; PMID 22017876, 22017877]; Ser287 [SIGNOR; PMID 22017877]; Ser287 [PhosphoSite, REACH, SIGNOR; PMID 22017876, 22017877]; Ser291 [SIGNOR; PMID 22017877]; Ser291 [PhosphoSite, REACH, SIGNOR; PMID 22017876, 22017877]
Eef2k: Ser365 [HPRD, KEA, NCI-PID, PhosphoSite, REACH, Reactome, SIGNOR, Sparser, dbPTM; PMID 11171059, 11500364, 14709557, 15024086, 18583310, 21203441, 23102376]; Ser365 [SIGNOR; PMID 11500364]
Eif4b: Ser422 [HPRD, PhosphoSite, REACH, SIGNOR, dbPTM, phosphoELM; PMID 15071500, 31756944, 16083285, 16763566, 17924679, 19413330]; Ser422 [SIGNOR; PMID 15071500]
Epha2: Ser898 [PhosphoSite, REACH, RLIMS-P, Sparser; PMID 26158630, 28957431, 32574556, 34803967]
Esr1: Ser122 [HPRD, KEA, PhosphoSite, phosphoELM; PMID 12093745, 9528769, 10949034, 12118371, 15059947, 15461668, 15528270, 16076840, 7491495, 7838153]; Ser171 [SIGNOR; PMID 7838153]; Ser171 [HPRD, KEA, PhosphoSite, REACH, SIGNOR, Sparser, phosphoELM; PMID 11139588, 11432835, 11507039, 9528769, 7838153, 10411321, 21531565, 25336146, 30034315]
Esr2: Ser165 [KEA, phosphoELM; PMID 9528769]
Etv1: Ser191 [HPRD, KEA, PhosphoNetworks, PhosphoSite, SIGNOR, dbPTM, phosphoELM; PMID 11551945, 12213813, 12569367, 12917345]; Ser191 [SIGNOR; PMID 12213813]; Ser216 [HPRD, KEA, PhosphoNetworks, PhosphoSite, RLIMS-P, SIGNOR, dbPTM, phosphoELM; PMID 11551945, 12213813, 12569367, 12917345]; Ser216 [SIGNOR; PMID 12213813]; Ser334 [HPRD, KEA, PhosphoNetworks, PhosphoSite, phosphoELM; PMID 12213813, 12569367]
Flna: Ser2152 [PhosphoSite, SIGNOR; PMID 15024089]; Ser2152 [HPRD, KEA, PhosphoSite, SIGNOR, phosphoELM; PMID 12198493, 15024089]
Fos: Ser362 [SIGNOR; PMID 8248197]; Ser362 [HPRD, KEA, PhosphoSite, SIGNOR, phosphoELM; PMID 1545828, 18452278, 20068231, 8248197, 9920881]; Ser374 [SIGNOR; PMID 16055710]
Gab2: Ser160 [PhosphoSite]; Ser211 [PhosphoSite]; Ser620 [PhosphoSite]
Gmfb: Thr27 [HPRD, KEA, PhosphoSite, phosphoELM; PMID 9030586]
Gsk3b: Ser9 [SIGNOR; PMID 11584304]; Ser9 [HPRD, KEA, PhosphoSite, REACH, SIGNOR, Sparser, phosphoELM; PMID 11035810, 12054501, 12147701, 16039586, 16543730, 8524413, 11584304, 19346560, 22615844, 24931005, 29706866, 7980435]
H3-3a; H3-3b: Ser11 [SIGNOR; PMID 10464286, 14625384, 15994958]; Ser11 [SIGNOR; PMID 10464286, 14625384, 15994958]
Hmgn1: Ser7 [PhosphoSite]
Irs1: Ser1097 [HPRD, KEA, PhosphoSite, phosphoELM; PMID 15364919, 17081983, 17709744]
Itgb4: Ser1366 [PhosphoSite, phosphoELM]
Krt17: Ser44 [PhosphoSite]
L1cam: Ser1155 [SIGNOR; PMID 8663493]
Lcp1: Ser5 [PhosphoSite]
Magi1: Ser505 [PhosphoSite, SIGNOR; PMID 30944250]; Ser733 [PhosphoSite, SIGNOR; PMID 30944250]; Ser741 [PhosphoSite, SIGNOR; PMID 30944250]
Mapk7: Ser496 [PhosphoSite]; Ser496 [PhosphoSite]
Mettl1: Ser21 [SIGNOR; PMID 15861136]; Ser21 [HPRD, KEA, PhosphoSite, SIGNOR; PMID 15861136]
Mitf: Ser409 [PhosphoSite, REACH, RLIMS-P, SIGNOR, Sparser, dbPTM; PMID 10673502, 14726002, 20701798, 21749389, 21887372]; Ser409 [PhosphoSite, SIGNOR; PMID 10673502, 21749389]; Ser511 [PhosphoSite]; Ser516 [PhosphoSite, REACH, RLIMS-P, SIGNOR, Sparser, dbPTM; PMID 10673502, 14726002, 20701798, 21749389, 21887372]
Mtor: Thr2446 [HPRD, KEA, PhosphoSite, phosphoELM; PMID 15905173]; Ser2448 [HPRD, KEA, PhosphoSite, phosphoELM; PMID 10910062, 18691976, 19664994, 15905173]
Mxd1: Ser144 [SIGNOR; PMID 18451027]
Ndrg2: Ser332 [HPRD, PhosphoSite, phosphoELM]; Ser350 [HPRD, PhosphoSite, Sparser, phosphoELM; PMID 20438703]
Nfkbia: Ser32 [SIGNOR; PMID 10398585]; Ser32 [HPRD, KEA, PhosphoSite, REACH, RLIMS-P, SIGNOR, Sparser, phosphoELM; PMID 10723127, 8601309, 9214631, 9721103, 10398585, 12138192, 12403772, 16007147, 7796813, 8657102, 10411321, 10882136, 11152962]
Nfkbib: Ser19 [HPRD, KEA, PhosphoSite, Sparser, phosphoELM; PMID 16822942, 8657102]; Ser23 [HPRD, KEA, PhosphoSite, Sparser, phosphoELM; PMID 16822942, 9278383]
Nr4a1: Ser354 [HPRD, KEA; PMID 11274386, 18669648, 16223362]
Nr4a2: Ser347 [HPRD, KEA, PhosphoSite; PMID 16223362]
Nr4a3: Ser377 [SIGNOR; PMID 16223362]; Ser377 [HPRD, KEA, SIGNOR; PMID 16223362]; Ser388 [HPRD, KEA, PhosphoSite; PMID 16223362]
Ostf1: Ser203 [PhosphoSite, SIGNOR, Sparser; PMID 27502487, 21501342]
Pdcd4: Ser76 [PhosphoSite]; Ser457 [PhosphoSite]
Ppp1r3a: Ser48 [HPRD, KEA, PhosphoNetworks, PhosphoSite, SIGNOR, phosphoELM; PMID 10648825, 2152882]; Ser48 [SIGNOR; PMID 10648825]; Ser67 [KEA, PhosphoNetworks; PMID 10648825, 2558013]
Ranbp3: Ser58 [SIGNOR; PMID 18280241]; Ser58 [HPRD, PhosphoSite, SIGNOR, Sparser, phosphoELM; PMID 18280241, 21531565]
Rela: Ser276 [PhosphoSite, REACH, Sparser; PMID 23862017]
Reps1: Ser708 [PhosphoSite]
Riok2: Ser478 [PhosphoSite]
Rps6: Ser235 [HPRD, PhosphoSite, REACH, SIGNOR, dbPTM, phosphoELM; PMID 17360704, 29892299, 16083285, 17081983, 17287340, 18669648, 18974095, 19369195, 21418524]; Ser235 [SIGNOR; PMID 17360704]; Ser236 [HPRD, PhosphoSite, REACH, SIGNOR, dbPTM, phosphoELM; PMID 17360704, 29892299, 16083285, 17081983, 17287340, 18187866, 18669648, 18974095, 21418524]; Ser236 [SIGNOR; PMID 17360704]; Ser240 [SIGNOR; PMID 21233202]; Ser240 [SIGNOR; PMID 21233202]; Ser244 [SIGNOR; PMID 21233202]
[this protein]: Ser221 [SIGNOR; PMID 20048145]; Ser221 [KEA, SIGNOR; PMID 10480933, 7642538, 9430688, 20048145]; Thr225 [HPRD, KEA; PMID 17192257, 20068231]; Ser369 [HPRD, KEA, Reactome, Sparser; PMID 10648825, 12618428, 18669648, 18691976, 19651622, 20068231, 9430688, 29802988]; Thr566 [HPRD, KEA; PMID 17192257, 18669648]; Ser721 [KEA; PMID 12832467]
Rptor: Ser719 [HPRD, PhosphoSite, SIGNOR, Sparser, dbPTM, phosphoELM; PMID 18722121, 21981278, 18220336, 18669648]; Ser719 [SIGNOR; PMID 18722121]; Ser721 [PhosphoSite, SIGNOR, Sparser, dbPTM; PMID 18722121, 21981278, 19369195]; Ser721 [SIGNOR; PMID 18722121]; Ser722 [HPRD, PhosphoSite, SIGNOR, Sparser, dbPTM, phosphoELM; PMID 18439900, 18722121, 21981278, 18220336, 18669648, 19369195, 19413330]; Ser722 [SIGNOR; PMID 18722121]
Senp2: Thr368 [PhosphoSite, SIGNOR; PMID 25689261]
Slc9a1: Ser707 [SIGNOR; PMID 10400637]; Ser707 [HPRD, KEA, PhosphoSite, RLIMS-P, SIGNOR, Sparser, phosphoELM; PMID 10400637, 23431433, 27049728]
Sos1: Ser1120 [PhosphoSite]; Ser1147 [PhosphoSite]
Srf: Ser99 [HPRD, KEA, PhosphoSite, phosphoELM; PMID 10318869, 10753652, 8413226, 12171911]
Stk11: Ser431 [PhosphoSite]; Ser431 [HPRD, KEA, PhosphoSite, SIGNOR, Sparser, phosphoELM; PMID 11297520, 11853558, 25846811, 27849007]
Tbc1d4: Ser324 [PhosphoSite]; Ser348 [PhosphoSite, RLIMS-P; PMID 17617058]; Thr575 [PhosphoSite]; Ser577 [PhosphoSite]; Ser595 [PhosphoSite]; Thr649 [PhosphoSite]; Ser673 [PhosphoSite]; Ser758 [PhosphoSite]
Terf2ip: Ser202 [PhosphoSite]
Tnni3: Ser23 [PhosphoSite]; Ser24 [PhosphoSite]
Tsc2: Ser1805 [HPRD, KEA, NCI-PID, PhosphoSite, REACH, RLIMS-P, SIGNOR, Sparser, dbPTM, phosphoELM; PMID 15342917, 20068231, 15851026, 20045011, 22408430, 22980037, 26844273, 29351204, 29949919, 31756944, 35096832, 17081983, 19690332]; Ser1805 [SIGNOR; PMID 15342917]; Ser1806 [KEA; PMID 15342917]
Ubr5: Ser1221 [PhosphoSite]; Ser2476 [PhosphoSite]
Vasp: Thr274 [SIGNOR; PMID 21423205]; Thr274 [HPRD, PhosphoSite, REACH, RLIMS-P, SIGNOR, Sparser, phosphoELM; PMID 21423205, 24097826]
Wwc1: Thr921 [SIGNOR; PMID 24269383]; Thr921 [HPRD, PhosphoSite, REACH, SIGNOR, phosphoELM; PMID 24269383]; Ser939 [SIGNOR; PMID 24269383]; Ser939 [HPRD, PhosphoSite, SIGNOR, phosphoELM; PMID 24269383]
Ybx1: Ser100 [SIGNOR; PMID 19036157]; Ser100 [HPRD, PhosphoSite, REACH, RLIMS-P, SIGNOR, Sparser, phosphoELM; PMID 19036157, 21531565, 28415756, 33972681]
Zfp36: Ser316 [PhosphoSite]

Enzyme: Rps6ka1